One subsystem of AGORA2 Mobiluncus curtisii subsp holmesii ATCC 35242, a genome-scale metabolic model of Mobiluncus curtisii subsp holmesii ATCC 35242, version 2.01: 3 reactions and 10 genes.
Reactions are grouped by the subsystem they have in other AGORA2 strains.

- CDP-3,6-dideoxy-D-glucose <=> CDP-3,6-dideoxy-D-mannose in the cytoplasm. CDP-3,6-dideoxy-D-glucose 2-epimerase, encoded by HMPREF0576_RS06070 or WP_004007369.1 or WP_004011144.1 or WP_004011151.1 or HMPREF0576_RS06105 or HMPREF0576_RS06000.
- dTTP + D-Glucose 1-phosphate + H+ => dTDP-glucose(2-) + Diphosphate in the cytoplasm. Glucose-1-Phosphate Thymidylyltransferase (EC 2.7.7.24), encoded by HMPREF0576_RS05970 or WP_004007363.1. MetaNetX MNXR69063.
- dTDP-glucose(2-) => dTDP-4-dehydro-6-deoxy-alpha-D-glucose(2-) + H2O in the cytoplasm. DTDPglucose 4, 6-Dehydratase (EC 4.2.1.46), encoded by HMPREF0576_RS06015 or WP_004011134.1. MetaNetX MNXR5009.

Subsystem: Nucleotide sugar metabolism